Valine, leucine and isoleucine degradation - Pseudomonas cremoricolorata
KEGG pathway psw00280
Organism: Pseudomonas cremoricolorata (Prokaryotes > Bacteria > other Gammaproteobacteria > Pseudomonas)
The steps and any description are KEGG's general ones. This genome's genes are matched to them by orthology.
Class: Metabolism > Amino acid metabolism

Leucine degradation, leucine => acetoacetate + acetyl-CoA (module M00036, complete in this genome)
Step 1: L-Leucine <=> 4-Methyl-2-oxopentanoate. L-Leucine + 2-Oxoglutarate <=> 4-Methyl-2-oxopentanoate + L-Glutamate (R01090, EC 2.6.1.42). Catalysed by branched-chain amino acid aminotransferase: LK03_16605.
Step 2: 4-Methyl-2-oxopentanoate + Enzyme N6-(lipoyl)lysine => [Dihydrolipoyllysine-residue (2-methylpropanoyl)transferase] S-(3-methylbutanoyl)dihydrolipoyllysine. 4-Methyl-2-oxopentanoate + Thiamin diphosphate <=> 3-Methyl-1-hydroxybutyl-ThPP + CO2 (R07601, EC 1.2.4.4). Catalysed by 2-oxoisovalerate dehydrogenase E1 component subunit alpha: LK03_12400; 2-oxoisovalerate dehydrogenase E1 component subunit beta: LK03_12395. Then: 3-Methyl-1-hydroxybutyl-ThPP + Enzyme N6-(lipoyl)lysine <=> [Dihydrolipoyllysine-residue (2-methylpropanoyl)transferase] S-(3-methylbutanoyl)dihydrolipoyllysine + Thiamin diphosphate (R07602, EC 1.2.4.4). Catalysed by 2-oxoisovalerate dehydrogenase E1 component subunit alpha: LK03_12400; 2-oxoisovalerate dehydrogenase E1 component subunit beta: LK03_12395.
Step 3: [Dihydrolipoyllysine-residue (2-methylpropanoyl)transferase] S-(3-methylbutanoyl)dihydrolipoyllysine => 3-Methylbutanoyl-CoA + Enzyme N6-(dihydrolipoyl)lysine. 3-Methylbutanoyl-CoA + Enzyme N6-(dihydrolipoyl)lysine <=> CoA + [Dihydrolipoyllysine-residue (2-methylpropanoyl)transferase] S-(3-methylbutanoyl)dihydrolipoyllysine (R04097, EC 2.3.1.168). Catalysed by 2-oxoisovalerate dehydrogenase E2 component (dihydrolipoyl transacylase): LK03_12390.
Step 4: Enzyme N6-(dihydrolipoyl)lysine => Enzyme N6-(lipoyl)lysine. Enzyme N6-(dihydrolipoyl)lysine + NAD+ <=> Enzyme N6-(lipoyl)lysine + NADH + H+ (R07618, EC 1.8.1.4). Catalysed by dihydrolipoyl dehydrogenase: LK03_14080, LK03_12385.
Step 5: From the product of step 3: 3-Methylbutanoyl-CoA => 3-Methylcrotonyl-CoA. 3-Methylbutanoyl-CoA + FAD <=> 3-Methylcrotonyl-CoA + FADH2 (R04095, EC 1.3.8.4, 1.3.8.7). Catalysed by acyl-CoA dehydrogenase: LK03_19155; isovaleryl-CoA dehydrogenase: LK03_19505.
Step 6: 3-Methylcrotonyl-CoA => 3-Methylglutaconyl-CoA. ATP + 3-Methylcrotonyl-CoA + HCO3- <=> ADP + Orthophosphate + 3-Methylglutaconyl-CoA (R04138, EC 6.4.1.4). Catalysed by 3-methylcrotonyl-CoA carboxylase alpha subunit: LK03_19520; 3-methylcrotonyl-CoA carboxylase beta subunit: LK03_19510.
Step 7: 3-Methylglutaconyl-CoA <=> (S)-3-Hydroxy-3-methylglutaryl-CoA. (S)-3-Hydroxy-3-methylglutaryl-CoA <=> 3-Methylglutaconyl-CoA + H2O (R02085, EC 4.2.1.18). Catalysed by methylglutaconyl-CoA hydratase: LK03_19515.
Step 8: (S)-3-Hydroxy-3-methylglutaryl-CoA => Acetoacetate. (S)-3-Hydroxy-3-methylglutaryl-CoA <=> Acetyl-CoA + Acetoacetate (R01360, EC 4.1.3.4). Catalysed by hydroxymethylglutaryl-CoA lyase: LK03_00095, LK03_18755.

Further reactions
* L-Leucine <=> 4-Methyl-2-oxopentanoate. L-Leucine + H2O + NAD+ <=> 4-Methyl-2-oxopentanoate + Ammonia + NADH + H+ (R01088, EC 1.4.1.9). Catalysed by leucine dehydrogenase: LK03_09760.
* 3-Methyl-2-oxobutanoic acid + Thiamin diphosphate => 2-Methyl-1-hydroxypropyl-ThPP. 3-Methyl-2-oxobutanoic acid + Thiamin diphosphate <=> 2-Methyl-1-hydroxypropyl-ThPP + CO2 (R07599, EC 1.2.4.4). Catalysed by 2-oxoisovalerate dehydrogenase E1 component subunit alpha: LK03_12400; 2-oxoisovalerate dehydrogenase E1 component subunit beta: LK03_12395.
* 2-Methyl-1-hydroxypropyl-ThPP + Enzyme N6-(lipoyl)lysine <=> [Dihydrolipoyllysine-residue (2-methylpropanoyl)transferase] S-(2-methylpropanoyl)dihydrolipoyllysine + Thiamin diphosphate (R07600, EC 1.2.4.4). Catalysed by 2-oxoisovalerate dehydrogenase E1 component subunit alpha: LK03_12400; 2-oxoisovalerate dehydrogenase E1 component subunit beta: LK03_12395.
* (S)-3-Methyl-2-oxopentanoic acid + Thiamin diphosphate => 2-Methyl-1-hydroxybutyl-ThPP. (S)-3-Methyl-2-oxopentanoic acid + Thiamin diphosphate <=> 2-Methyl-1-hydroxybutyl-ThPP + CO2 (R07603, EC 1.2.4.4). Catalysed by 2-oxoisovalerate dehydrogenase E1 component subunit alpha: LK03_12400; 2-oxoisovalerate dehydrogenase E1 component subunit beta: LK03_12395.
* Enzyme N6-(lipoyl)lysine + 2-Methyl-1-hydroxybutyl-ThPP => [Dihydrolipoyllysine-residue (2-methylpropanoyl)transferase] S-(2-methylbutanoyl)dihydrolipoyllysine + Thiamin diphosphate. 2-Methyl-1-hydroxybutyl-ThPP + Enzyme N6-(lipoyl)lysine <=> [Dihydrolipoyllysine-residue (2-methylpropanoyl)transferase] S-(2-methylbutanoyl)dihydrolipoyllysine + Thiamin diphosphate (R07604, EC 1.2.4.4). Catalysed by 2-oxoisovalerate dehydrogenase E1 component subunit alpha: LK03_12400; 2-oxoisovalerate dehydrogenase E1 component subunit beta: LK03_12395.
* [Dihydrolipoyllysine-residue (2-methylpropanoyl)transferase] S-(2-methylbutanoyl)dihydrolipoyllysine => (S)-2-Methylbutanoyl-CoA + Enzyme N6-(dihydrolipoyl)lysine. (S)-2-Methylbutanoyl-CoA + Enzyme N6-(dihydrolipoyl)lysine <=> CoA + [Dihydrolipoyllysine-residue (2-methylpropanoyl)transferase] S-(2-methylbutanoyl)dihydrolipoyllysine (R03174, EC 2.3.1.168). Catalysed by 2-oxoisovalerate dehydrogenase E2 component (dihydrolipoyl transacylase): LK03_12390.
* (S)-2-Methylbutanoyl-CoA => 2-Methylbut-2-enoyl-CoA. (S)-2-Methylbutanoyl-CoA + Acceptor <=> 2-Methylbut-2-enoyl-CoA + Reduced acceptor (R03172, EC 1.3.8.1, 1.3.8.7). Catalysed by butyryl-CoA dehydrogenase: LK03_14340; acyl-CoA dehydrogenase: LK03_19155.
* 2-Methylbut-2-enoyl-CoA => (2S,3S)-3-Hydroxy-2-methylbutanoyl-CoA. (2S,3S)-3-Hydroxy-2-methylbutanoyl-CoA <=> 2-Methylbut-2-enoyl-CoA + H2O (R04204, EC 4.2.1.17). Catalysed by enoyl-CoA hydratase: LK03_14345; 3-hydroxyacyl-CoA dehydrogenase / enoyl-CoA hydratase / 3-hydroxybutyryl-CoA epimerase / enoyl-CoA isomerase: fadB (LK03_19995).
* (2S,3S)-3-Hydroxy-2-methylbutanoyl-CoA <=> 2-Methylacetoacetyl-CoA. (2S,3S)-3-Hydroxy-2-methylbutanoyl-CoA + NAD+ <=> 2-Methylacetoacetyl-CoA + NADH + H+ (R04203, EC 1.1.1.35). Catalysed by 3-hydroxyacyl-CoA dehydrogenase / enoyl-CoA hydratase / 3-hydroxybutyryl-CoA epimerase / enoyl-CoA isomerase: fadB.
* 2-Methylacetoacetyl-CoA => Propanoyl-CoA + Acetyl-CoA. Propanoyl-CoA + Acetyl-CoA <=> CoA + 2-Methylacetoacetyl-CoA (R00927, EC 2.3.1.16). Catalysed by acetyl-CoA acyltransferase: fadA (LK03_19990).
* Acetyl-CoA <=> Acetoacetyl-CoA. 2 Acetyl-CoA <=> CoA + Acetoacetyl-CoA (R00238, EC 2.3.1.16, 2.3.1.9). Catalysed by acetyl-CoA C-acetyltransferase: LK03_14335, LK03_09680, LK03_08665; acetyl-CoA acyltransferase: fadA.
* [Dihydrolipoyllysine-residue (2-methylpropanoyl)transferase] S-(2-methylpropanoyl)dihydrolipoyllysine => 2-Methylpropanoyl-CoA + Enzyme N6-(dihydrolipoyl)lysine. 2-Methylpropanoyl-CoA + Enzyme N6-(dihydrolipoyl)lysine <=> CoA + [Dihydrolipoyllysine-residue (2-methylpropanoyl)transferase] S-(2-methylpropanoyl)dihydrolipoyllysine (R02662, EC 2.3.1.168). Catalysed by 2-oxoisovalerate dehydrogenase E2 component (dihydrolipoyl transacylase): LK03_12390.
* 2-Methylpropanoyl-CoA => 2-Methylprop-2-enoyl-CoA. 2-Methylpropanoyl-CoA + Acceptor <=> 2-Methylprop-2-enoyl-CoA + Reduced acceptor (R02661, EC 1.3.8.1, 1.3.8.7). Catalysed by butyryl-CoA dehydrogenase: LK03_14340; acyl-CoA dehydrogenase: LK03_19155.
* 2-Methylprop-2-enoyl-CoA => (S)-3-Hydroxyisobutyryl-CoA. 2-Methylprop-2-enoyl-CoA + H2O <=> (S)-3-Hydroxyisobutyryl-CoA (R04224, EC 4.2.1.17). Catalysed by enoyl-CoA hydratase: LK03_14345; 3-hydroxyacyl-CoA dehydrogenase / enoyl-CoA hydratase / 3-hydroxybutyryl-CoA epimerase / enoyl-CoA isomerase: fadB.
* (S)-3-Hydroxyisobutyrate <=> (S)-Methylmalonate semialdehyde. (S)-3-Hydroxyisobutyrate + NAD+ <=> (S)-Methylmalonate semialdehyde + NADH + H+ (R05066, EC 1.1.1.31). Catalysed by 3-hydroxyisobutyrate dehydrogenase: LK03_08840.
* (S)-Methylmalonate semialdehyde => Methylmalonate. (S)-Methylmalonate semialdehyde + NAD+ + H2O <=> Methylmalonate + NADH + H+ (R03869, EC 1.2.1.3). Catalysed by aldehyde dehydrogenase (NAD+): LK03_06000.
* 3-Methylcrotonyl-CoA <=> 3-Hydroxyisovaleryl-CoA. 3-Hydroxyisovaleryl-CoA <=> 3-Methylcrotonyl-CoA + H2O (R04137, EC 4.2.1.17). Catalysed by enoyl-CoA hydratase: LK03_14345; 3-hydroxyacyl-CoA dehydrogenase / enoyl-CoA hydratase / 3-hydroxybutyryl-CoA epimerase / enoyl-CoA isomerase: fadB.
* Acetoacetate <=> Acetoacetyl-CoA. Succinyl-CoA + Acetoacetate <=> Succinate + Acetoacetyl-CoA (R00410, EC 2.8.3.5). Catalysed by 3-oxoacid CoA-transferase subunit A: LK03_18705; 3-oxoacid CoA-transferase subunit B: LK03_18700.
* Acetoacetate => Acetoacetyl-CoA. ATP + Acetoacetate + CoA <=> AMP + Diphosphate + Acetoacetyl-CoA (R01357, EC 6.2.1.16). Catalysed by acetoacetyl-CoA synthetase: LK03_16660.
* L-Valine <=> 3-Methyl-2-oxobutanoic acid. L-Valine + 2-Oxoglutarate <=> 3-Methyl-2-oxobutanoic acid + L-Glutamate (R01214, EC 2.6.1.42). Catalysed by branched-chain amino acid aminotransferase: LK03_16605.
* L-Valine <=> 3-Methyl-2-oxobutanoic acid. L-Valine + H2O + NAD+ <=> 3-Methyl-2-oxobutanoic acid + Ammonia + NADH + H+ (R01434, EC 1.4.1.9). Catalysed by leucine dehydrogenase: LK03_09760.
* 2-Methyl-3-oxopropanoate => Propanoyl-CoA. 2-Methyl-3-oxopropanoate + CoA + NAD+ <=> Propanoyl-CoA + CO2 + NADH + H+ (R00922, EC 1.2.1.27). Catalysed by malonate-semialdehyde dehydrogenase (acetylating) / methylmalonate-semialdehyde dehydrogenase: LK03_08755, LK03_08835.
* L-Isoleucine <=> (S)-3-Methyl-2-oxopentanoic acid. L-Isoleucine + 2-Oxoglutarate <=> (S)-3-Methyl-2-oxopentanoic acid + L-Glutamate (R02199, EC 2.6.1.42). Catalysed by branched-chain amino acid aminotransferase: LK03_16605.
* L-3-Aminoisobutanoate <=> (S)-Methylmalonate semialdehyde. L-Alanine + (S)-Methylmalonate semialdehyde <=> Pyruvate + L-3-Aminoisobutanoate (R04187, EC 2.6.1.18). Catalysed by beta-alanine--pyruvate transaminase: LK03_08750.

Compounds on the reference map, across all species
Acetyl-CoA; Thiamin diphosphate; Succinyl-CoA; Propanoyl-CoA; L-Leucine; 3-Methyl-2-oxobutanoic acid; Acetoacetate; L-Valine; 4-Methyl-2-oxopentanoate; Acetoacetyl-CoA; 2-Methyl-3-oxopropanoate; (S)-3-Hydroxy-3-methylglutaryl-CoA; L-Isoleucine; 2-Methylpropanoyl-CoA; (S)-3-Methyl-2-oxopentanoic acid; (S)-Methylmalonyl-CoA; (R)-3-Amino-2-methylpropanoate; (R)-Methylmalonyl-CoA; Methylmalonate; 3-Methylbutanoyl-CoA; 3-Methylcrotonyl-CoA; 3-Methylglutaconyl-CoA; L-3-Aminoisobutanoate; 2-Methylacetoacetyl-CoA; 2-Methylbut-2-enoyl-CoA; 2-Methylprop-2-enoyl-CoA; (2S,3S)-3-Hydroxy-2-methylbutanoyl-CoA; Branched chain fatty acid; 3-Hydroxyisovaleryl-CoA; (S)-3-Hydroxyisobutyryl-CoA; (S)-3-Hydroxyisobutyrate; (S)-Methylmalonate semialdehyde; Enzyme N6-(lipoyl)lysine; Enzyme N6-(dihydrolipoyl)lysine; 3-Methyl-1-hydroxybutyl-ThPP; [Dihydrolipoyllysine-residue (2-methylpropanoyl)transferase] S-(3-methylbutanoyl)dihydrolipoyllysine; 2-Methyl-1-hydroxypropyl-ThPP; [Dihydrolipoyllysine-residue (2-methylpropanoyl)transferase] S-(2-methylpropanoyl)dihydrolipoyllysine; 2-Methyl-1-hydroxybutyl-ThPP; [Dihydrolipoyllysine-residue (2-methylpropanoyl)transferase] S-(2-methylbutanoyl)dihydrolipoyllysine; (S)-2-Methylbutanoyl-CoA; 3-Hydroxyisovalerate

Modules complete in this genome
* Leucine degradation, leucine => acetoacetate + acetyl-CoA (M00036)

Related pathways
* Citrate cycle (TCA cycle); Pyrimidine metabolism; Valine, leucine and isoleucine biosynthesis; Propanoate metabolism; Terpenoid backbone biosynthesis
